Ubiquinone biosynthesis in Taylorella asinigenitalis MCE3

Class: Cofactor biosynthesis. Proteins placed by automatic annotation (unreviewed entries).

Member: 4-hydroxybenzoate polyprenyltransferase (EC 2.5.1.39). Genes: ubiA (TASI_0046, G4QD20)
  all-trans-octaprenyl diphosphate + 4-hydroxybenzoate = 4-hydroxy-3-(all-trans-octaprenyl)benzoate + diphosphate [RHEA:27782]
Member: 2-methoxy-6-polyprenyl-1,4-benzoquinol methylase (EC 2.1.1.201); demethylmenaquinone methyltransferase (EC 2.1.1.163). Genes: ubiE (TASI_0249, G4QDM1)
  a 2-methoxy-6-(all-trans-polyprenyl)benzene-1,4-diol + S-adenosyl-L-methionine = a 5-methoxy-2-methyl-3-(all-trans-polyprenyl)benzene-1,4-diol + S-adenosyl-L-homocysteine + H(+) [RHEA:28286]
  a 2-demethylmenaquinol + S-adenosyl-L-methionine = a menaquinol + S-adenosyl-L-homocysteine + H(+) [RHEA:42640]
Member: 4-hydroxy-3-polyprenylbenzoate decarboxylase (EC 4.1.1.98). Genes: ubiD (TASI_1332, G4QCA6)
  a 4-hydroxy-3-(all-trans-polyprenyl)benzoate + H(+) = a 2-(all-trans-polyprenyl)phenol + CO2 [RHEA:41680]
Member: 3-demethylubiquinol 3-O-methyltransferase (EC 2.1.1.64); 2-polyprenyl-6-hydroxyphenol methylase (EC 2.1.1.222). Genes: ubiG (TASI_0602, G4QAR6)
  a 3-demethylubiquinol + S-adenosyl-L-methionine = a ubiquinol + S-adenosyl-L-homocysteine + H(+) [RHEA:44380]
  a 3-(all-trans-polyprenyl)benzene-1,2-diol + S-adenosyl-L-methionine = a 2-methoxy-6-(all-trans-polyprenyl)phenol + S-adenosyl-L-homocysteine + H(+) [RHEA:31411]
Other members. Genes: TASI_0695 (G4Q9C9), ubiK (TASI_1045, G4QBY8), TASI_0251 (G4QDM3)
